Tricarboxylic acid cycle in Pseudazoarcus pumilus

Class: Carbohydrate metabolism. Proteins placed by automatic annotation (unreviewed entries).

Sub-pathway: isocitrate from oxaloacetate
Step 1 of 2: citrate synthase (unknown stereospecificity) (EC 2.3.3.16); citrate (Si)-synthase (EC 2.3.3.1). Genes: gltA (C0099_09380, A0A2I6S7A2)
  oxaloacetate + acetyl-CoA + H2O = citrate + CoA + H(+) [RHEA:16845]
Step 2 of 2: aconitate hydratase (EC 4.2.1.3). Genes: acnA (C0099_09825, A0A2I6S7F6)
  citrate = D-threo-isocitrate [RHEA:10336]
Step 2 of 2: aconitate hydratase (EC 4.2.1.3); 2-methylisocitrate dehydratase (EC 4.2.1.99). Genes: acnB (C0099_09430, A0A2I6S7B4)
  citrate = D-threo-isocitrate [RHEA:10336]
  (2S,3R)-3-hydroxybutane-1,2,3-tricarboxylate = 2-methyl-cis-aconitate + H2O [RHEA:17941]

Sub-pathway: succinate from succinyl-CoA (ligase route)
Step 1 of 1: succinate--CoA ligase (ADP-forming) (EC 6.2.1.5); succinate--CoA ligase (GDP-forming) (EC 6.2.1.4). Genes: sucC (C0099_06080, A0A2I6S5L4), sucD (C0099_06085, A0A2I6S5M3)
  succinate + ATP + CoA = succinyl-CoA + ADP + phosphate [RHEA:17661]
  GTP + succinate + CoA = succinyl-CoA + GDP + phosphate [RHEA:22120]

Sub-pathway: fumarate from succinate (eukaryal route)
Step 1 of 1: succinate dehydrogenase (EC 1.3.5.1). Genes: sdhA (C0099_09395, A0A2I6S7A9)
  a quinone + succinate = fumarate + a quinol [RHEA:40523]

Sub-pathway: (S)-malate from fumarate
Step 1 of 1: fumarate hydratase (EC 4.2.1.2). Genes: fumC (C0099_04180, A0A2I6S4P0)
  (S)-malate = fumarate + H2O [RHEA:12460]

Not placed at a step:
Other members. Genes: sdhD (C0099_09400, A0A2I6S792)
